Organism: Coffea canephora
Source: MapMan bin assignment (PLAZA 5.0)

Genes assigned to this bin (1):
- Cc03_g11340

MapMan bin: Protein modification > lipidation > glycophosphatidylinositol (GPI) anchor addition > GPI pre-assembly > phosphodiesterase (PIG-O)
Identifier: 18.3.4.1.8
Parent bin: Protein modification > lipidation > glycophosphatidylinositol (GPI) anchor addition > GPI pre-assembly
